LPS O-antigen biosynthesis in Pseudoalteromonas piscicida

Class: Bacterial outer membrane biogenesis. Proteins placed by automatic annotation (unreviewed entries).

Member: dTDP-4-dehydrorhamnose reductase (EC 1.1.1.133). Genes: CEX98_21885 (A0A2A5JJJ1), CEX98_19400 (A0A2A5JLF3), rfbD (CEX98_00990, A0A2A5JVW3)
  dTDP-beta-L-rhamnose + NADP(+) = dTDP-4-dehydro-beta-L-rhamnose + NADPH + H(+) [RHEA:21796]
Member: UDP-N-acetylglucosamine--undecaprenyl-phosphate N-acetylglucosaminephosphotransferase (EC 2.7.8.33). Genes: wecA (CEX98_01045, A0A2A5JVZ7)
  di-trans,octa-cis-undecaprenyl phosphate + UDP-N-acetyl-alpha-D-glucosamine = N-acetyl-alpha-D-glucosaminyl-di-trans,octa-cis-undecaprenyl diphosphate + UMP [RHEA:28090]
